KBase model GCF_000262715.1: Riboflavin metabolism
Organism: Blattabacterium sp. (Blaberus giganteus)
9 reactions and 4 genes.
The model file names no subsystems; reactions are grouped by the subsystem or pathway that their identifiers have in BiGG, VMH, KEGG or MetaCyc, so a group may be only a fragment of its pathway.

reaction | equation | compartment | EC | gene rule | PMID
5-amino-6-(5-phosphoribitylamino)uracil:NADP+ 1'-oxidoreductase | NADP + 5-Amino-6--5-phosphoribitylaminouracil ⇌ NADPH + H+ + 5-Amino-6--5-phosphoribosylaminouracil | cytosol | 1.1.1.193 | BGIGA_RS02410 | -
pyrimidine phosphatase | H2O + 5-Amino-6--5-phosphoribitylaminouracil → Phosphate + 4--1-D-Ribitylamino-5-aminouracil | cytosol | 3.1.3.-, 3.1.3.104 | - | -
5-amino-6-(D-ribitylamino)uracil butanedionetransferase | 4--1-D-Ribitylamino-5-aminouracil + 3-4-dihydroxy-2-butanone4-phosphate ⇌ 2 H2O + Phosphate + H+ + 6-7-Dimethyl-8--1-D-ribityllumazine | cytosol | 2.5.1.78 | BGIGA_RS00460 | -
6,7-Dimethyl-8-(1-D-ribityl)lumazine:6,7-dimethyl-8-(1-D-ribityl)lumazine 2,3-butanediyltransferase | H+ + 2 6-7-Dimethyl-8--1-D-ribityllumazine → Riboflavin + 4--1-D-Ribitylamino-5-aminouracil | cytosol | 2.5.1.9 | BGIGA_RS02745 | -
ATP:riboflavin 5'-phosphotransferase | ATP + Riboflavin ⇌ ADP + FMN + H+ | cytosol | 2.7.1.26 | BGIGA_RS02765 | -
ATP:FMN adenylyltransferase | ATP + FMN → PPi + FAD | cytosol | 2.7.7.2 | BGIGA_RS02765 | -
GTP 7,8-8,9-dihydrolase (diphosphate-forming) | 3 H2O + GTP → PPi + Formate + 3 H+ + 2,5-Diamino-6-(5'-phosphoribosylamino)-4-pyrimidineone | cytosol | 3.5.4.25 | - | -
2,5-Diamino-6-hydroxy-4-(5-phosphoribosylamino)-pyrimidine 2-aminohydrolase | H2O + H+ + 2,5-Diamino-6-(5'-phosphoribosylamino)-4-pyrimidineone → NH3 + 5-Amino-6--5-phosphoribosylaminouracil | cytosol | 3.5.4.26 | BGIGA_RS02410 | -
D-ribulose 5-phosphate formate-lyase (L-3,4-dihydroxybutan-2-one 4-phosphate-forming) | D-Ribulose5-phosphate → Formate + H+ + 3-4-dihydroxy-2-butanone4-phosphate | cytosol | 4.1.99.12 | - | -